DTDP-L-rhamnose biosynthesis in Prochlorothrix hollandica PCC 9006 = CALU 1027

Class: Carbohydrate biosynthesis. Proteins placed by automatic annotation (unreviewed entries).

Other members. Genes: PROH_01245 (A0A0M2Q2Z1)
